A KEGG organism pathway
Organism: Corynebacterium halotolerans (Prokaryotes > Bacteria > Actinomycetota > Corynebacterium)
Genes are placed on KEGG's reference pathway by orthology. The organism may not use every step.

[Reaction sequence 1]
Step 1: Acetyl-CoA <=> Acetyl phosphate. Acetyl-CoA + Orthophosphate <=> CoA + Acetyl phosphate (R00230, EC 2.3.1.8). Catalysed by phosphate acetyltransferase: eutD (A605_12525).
Step 2: Acetyl phosphate <=> Acetate. ATP + Acetate <=> ADP + Acetyl phosphate (R00315, EC 2.7.2.1). Catalysed by acetate kinase: A605_12520.

[Further reactions]
- 2-Oxoglutarate + Taurine => L-Glutamate + Sulfoacetaldehyde. Taurine + 2-Oxoglutarate <=> Sulfoacetaldehyde + L-Glutamate (R01684, EC 2.6.1.55). Catalysed by taurine---2-oxoglutarate transaminase: A605_00375.
- Taurine => 5-L-Glutamyl-taurine. (5-L-Glutamyl)-peptide + Taurine <=> Peptide + 5-L-Glutamyl-taurine (R01687, EC 2.3.2.2). Catalysed by gamma-glutamyltranspeptidase / glutathione hydrolase: A605_03115.
- L-Alanine <=> Pyruvate. L-Alanine + NAD+ + H2O <=> Pyruvate + Ammonia + NADH + H+ (R00396, EC 1.4.1.1). Catalysed by alanine dehydrogenase: A605_11315.

This pathway is Taurine and hypotaurine metabolism - Corynebacterium halotolerans.
KEGG pathway chn00430
Class: Metabolism > Metabolism of other amino acids

[Modules complete in this genome]
- Phosphate acetyltransferase-acetate kinase pathway, acetyl-CoA => acetate (M00579)
